N(7)-methylguanine-tRNA biosynthesis in Microbacterium aurum

Class: tRNA modification. Proteins placed by automatic annotation (unreviewed entries).

Member: tRNA (guanine(46)-N(7))-methyltransferase (EC 2.1.1.33). Genes: trmB (BOH66_12445, A0A1P8UCT1)
  guanosine(46) in tRNA + S-adenosyl-L-methionine = N(7)-methylguanosine(46) in tRNA + S-adenosyl-L-homocysteine [RHEA:42708]
